A KEGG organism pathway
Organism: Halotalea alkalilenta (Prokaryotes > Bacteria > other Gammaproteobacteria > Halotalea)
The steps and any description are KEGG's general ones. This genome's genes are matched to them by orthology.
Only part of this genome's gene assignments is listed here.

Genes
A5892_15405: isocitrate dehydrogenase (NADP(+)) [K00031; EC 1.1.1.42]
A5892_16340: hypothetical protein [K00869; EC 2.7.1.36]
A5892_05415: long-chain-fatty-acid--CoA ligase [K01897; EC 6.2.1.3]
A5892_11930: NADH pyrophosphatase [K03426; EC 3.6.1.22]
katE (A5892_13920): catalase HPII [K03781; EC 1.11.1.6]
A5892_13930: catalase [K03781; EC 1.11.1.6]
A5892_02915: superoxide dismutase [K04564; EC 1.15.1.1]
A5892_00535: superoxide dismutase [K04565; EC 1.15.1.1]

This pathway is Peroxisome - Halotalea alkalilenta.
KEGG pathway haa04146
Class: Cellular Processes > Transport and catabolism
